Organism: Oryza brachyantha
Source: MapMan bin assignment (PLAZA 5.0)

Exosome complex (28):
LOC102701679, LOC102702748, LOC102706690, LOC102707322, LOC102708098, LOC102711380, LOC102711450, LOC102712419, LOC102712702, LOC102714239, LOC102714969, LOC102716014, LOC102716822, LOC102717124, LOC102717759, LOC102720312, LOC102721553, LOC102722563, LOC107304278, OB01G35290, OB04G36640, OB05G18700, OB06G23660, OB08G11350, OB09G10780,
OB09G11340, OB10G18480, OB11G26490

MRNA deadenylation-dependent decay (25):
LOC102720028 LOC102707524 OB12G10160 LOC102700029 LOC102709248 OB04G26840 LOC102702385 LOC102699476 OB02G37770 OB03G44070 LOC102719658 LOC102722819 LOC102701783 LOC102710919 OB0102G10010 LOC102708667 LOC102708771 LOC102718697 LOC102700635 OB02G43190 LOC102715562 OB05G28270 OB10G22160 OB04G22820 LOC102722561

Non-canonical decapping and decay (2):
LOC102710165, OB05G23170

MapMan bin: RNA processing > RNA surveillance
Identifier: 16.4
Parent bin: RNA processing
Child terms with annotated genes: RNA processing > RNA surveillance > exosome complex (28); RNA processing > RNA surveillance > mRNA deadenylation-dependent decay (25); RNA processing > RNA surveillance > non-canonical RNA decapping and decay (2)
